Organism: Nitrosomonas halophila. Proteins placed by automatic annotation (unreviewed entries).

Other members. Genes: lspA (SAMN05421881_10231, A0A1H3HYI1), lspA (SAMN05421881_106414, A0A1H3MTU7)

Pathway: lipoprotein biosynthesis (signal peptide cleavage) (protein modification) in Nitrosomonas halophila.
